MapMan bin: Protein homeostasis > protein quality control > Hsp60 chaperone system > Hsp60-co-chaperone (Hsp20)
Species: Chenopodium quinoa
Database: MapMan bin assignment (MapMan store resource 546)
Identifier: 19.1.7.2
Parent bin: Protein homeostasis > protein quality control > Hsp60 chaperone system

Genes assigned to this bin (4):
- aur62028287-ra
- aur62034147-ra
- aur62014288-ra
- aur62025283-ra
